# Citrate cycle (TCA cycle) - Miniphocaeibacter halophilus
KEGG pathway mhap00020
Organism: Miniphocaeibacter halophilus (Prokaryotes > Bacteria > other Bacillota > Miniphocaeibacter)
Genes are placed on KEGG's reference pathway by orthology. The organism may not use every step.
Class: Metabolism > Carbohydrate metabolism

The citrate cycle (TCA cycle, Krebs cycle) is an important aerobic pathway for the final steps of the oxidation of carbohydrates and fatty acids. The cycle starts with acetyl-CoA, the activated form of acetate, derived from glycolysis and pyruvate oxidation for carbohydrates and from beta oxidation of fatty acids. The two-carbon acetyl group in acetyl-CoA is transferred to the four-carbon compound of oxaloacetate to form the six-carbon compound of citrate. In a series of reactions two carbons in citrate are oxidized to CO2 and the reaction pathway supplies NADH for use in the oxidative phosphorylation and other metabolic processes. The pathway also supplies important precursor metabolites including 2-oxoglutarate. At the end of the cycle the remaining four-carbon part is transformed back to oxaloacetate. According to the genome sequence data, many organisms seem to lack genes for the full cycle, but contain genes for specific segments.

## Citrate cycle, first carbon oxidation, oxaloacetate => 2-oxoglutarate (module M00010, complete in this genome)
1. Oxaloacetate + Acetyl-CoA <=> Citrate. Citrate + CoA <=> Acetyl-CoA + H2O + Oxaloacetate (R00351, EC 2.3.3.1). Catalysed by citrate synthase: JFY71_08590.
2. Citrate <=> Isocitrate. Citrate <=> cis-Aconitate + H2O (R01325, EC 4.2.1.3). Catalysed by aconitate hydratase: JFY71_08600. Then: Isocitrate <=> cis-Aconitate + H2O (R01900, EC 4.2.1.3). Catalysed by aconitate hydratase: JFY71_08600. Alternatively: Citrate <=> Isocitrate (R01324, EC 4.2.1.3). Catalysed by aconitate hydratase: JFY71_08600.
3. Isocitrate <=> 2-Oxoglutarate. Isocitrate + NAD+ <=> 2-Oxoglutarate + CO2 + NADH + H+ (R00709, EC 1.1.1.41). Catalysed by isocitrate dehydrogenase (NAD+): JFY71_08595.

## Citrate cycle (TCA cycle, Krebs cycle) (module M00009, partly present)
1. Acetyl-CoA + Oxaloacetate <=> Citrate. Reaction R00351 (JFY71_08590), as in step 1 of module M00010.
2. Citrate <=> Isocitrate. Reaction R01325 (JFY71_08600), as in step 2 of module M00010. Then: Reaction R01900 (JFY71_08600), as in step 2 of module M00010. Alternatively: Reaction R01324 (JFY71_08600), as in step 2 of module M00010.
3. Isocitrate <=> 2-Oxoglutarate. Reaction R00709 (JFY71_08595), as in step 3 of module M00010.
4. 2-Oxoglutarate + Enzyme N6-(lipoyl)lysine => [Dihydrolipoyllysine-residue succinyltransferase] S-succinyldihydrolipoyllysine. Reaction R00621 then R03316 or R01700. No gene is listed for this step.
5. [Dihydrolipoyllysine-residue succinyltransferase] S-succinyldihydrolipoyllysine <=> Succinyl-CoA + Enzyme N6-(dihydrolipoyl)lysine. Reaction R02570. No gene is listed for this step.
6. Enzyme N6-(dihydrolipoyl)lysine <=> Enzyme N6-(lipoyl)lysine. Enzyme N6-(dihydrolipoyl)lysine + NAD+ <=> Enzyme N6-(lipoyl)lysine + NADH + H+ (R07618, EC 1.8.1.4). Catalysed by dihydrolipoyl dehydrogenase: lpdA (JFY71_11525).
7. Succinyl-CoA <=> Succinate. Reaction R00405 or R00432 or R00727 or R10343. No gene is listed for this step.
8. Succinate <=> Fumarate. Reaction R02164. No gene is listed for this step.
9. Fumarate <=> (S)-Malate. (S)-Malate <=> Fumarate + H2O (R01082, EC 4.2.1.2). Catalysed by fumarate hydratase, class II: fumC (JFY71_03850).
10. (S)-Malate => Oxaloacetate. Reaction R00342 or R00361. No gene is listed for this step.

## Further reactions
- Pyruvate <=> Acetyl-CoA. 2 Reduced ferredoxin + Acetyl-CoA + CO2 + 2 H+ <=> 2 Oxidized ferredoxin + Pyruvate + CoA (R01196, EC 1.2.7.1). Catalysed by pyruvate-ferredoxin/flavodoxin oxidoreductase: nifJ (JFY71_08795).
- Pyruvate => Oxaloacetate. ATP + Pyruvate + HCO3- <=> ADP + Orthophosphate + Oxaloacetate (R00344, EC 6.4.1.1). Catalysed by pyruvate carboxylase: JFY71_03830.

## Modules complete in this genome
- Citrate cycle, first carbon oxidation, oxaloacetate => 2-oxoglutarate (M00010)
- Pyruvate oxidation, pyruvate => acetyl-CoA (M00307)
